Glycine biosynthesis in Lutispora thermophila DSM 19022

Class: Amino-acid biosynthesis. Proteins placed by automatic annotation (unreviewed entries).

Sub-pathway: glycine from L-serine
Step 1 of 1: glycine hydroxymethyltransferase (EC 2.1.2.1). Genes: glyA (SAMN02745176_02862, A0A1M6HND7)
  (6R)-5,10-methylene-5,6,7,8-tetrahydrofolate + glycine + H2O = (6S)-5,6,7,8-tetrahydrofolate + L-serine [RHEA:15481]
